L-histidine degradation into L-glutamate in Kryptolebias marmoratus

Class: Amino-acid degradation. Proteins placed by automatic annotation (unreviewed entries).

Sub-pathway: N-formimidoyl-L-glutamate from L-histidine
Step 1 of 3: histidine ammonia-lyase (EC 4.3.1.3). Genes: ENSKMAG00000003746.1 (A0A3Q2ZMN9)
  L-histidine = trans-urocanate + NH4(+) [RHEA:21232]
Step 2 of 3: urocanate hydratase (EC 4.2.1.49). Genes: ENSKMAG00000020141.1 (A0A3Q3BNC6)
  4-imidazolone-5-propanoate = trans-urocanate + H2O [RHEA:13101]
Step 3 of 3: imidazolonepropionase (EC 3.5.2.7). Genes: ENSKMAG00000013501.1 (A0A3Q3G175)
  4-imidazolone-5-propanoate + H2O = N-formimidoyl-L-glutamate [RHEA:23660]

Not placed at a step:
Other members. Genes: ENSKMAG00000006234.1 (A0A3Q2ZYA9)
